Transport, periplasmatic in Brachyspira aalborgi PC5099IV
Subsystem of AGORA2 Brachyspira aalborgi PC5099IV, a genome-scale metabolic model of Brachyspira aalborgi PC5099IV, version 2.01. It holds 232 reactions.

1. meso-2,6-Diaminoheptanedioate diffusion extracellular to periplasm (26DAP_Mtex)
   meso-2,6-Diaminoheptanedioate [extracellular space] <=> meso-2,6-Diaminoheptanedioate [periplasm]

2. M-diaminopimelic acid ABC transport, periplasmatic (DAPabcpp)
   meso-2,6-Diaminoheptanedioate [periplasm] + ATP [cytosol] + H2O [cytosol] => meso-2,6-Diaminoheptanedioate [cytosol] + ADP [cytosol] + H+ [cytosol] + phosphate [cytosol]

3. acetoacetate diffusion extracellular to periplasm (ACACtex)
   Acetoacetate [extracellular space] <=> Acetoacetate [periplasm]

4. Acetoacetate Transport via Proton Symport, periplasmatic (ACACt2pp)
   Acetoacetate [periplasm] + H+ [periplasm] <=> Acetoacetate [cytosol] + H+ [cytosol]

5. acetaldehyde diffusion extracellular to periplasm (ACALDtex)
   Acetaldehyde [extracellular space] <=> Acetaldehyde [periplasm]

6. Acetaldehyde Reversible Transport, periplasmatic (ACALDtpp)
   Acetaldehyde [periplasm] <=> Acetaldehyde [cytosol]

7. N-acetyl-D-glucosamine diffusion extracellular to periplasm (ACGAMtex)
   N-acetyl-D-glucosamine [extracellular space] <=> N-acetyl-D-glucosamine [periplasm]

8. N-Acetyl-D-glucosamine transport via PEP:Pyr PTS, periplasmatic (ACGAptspp)
   N-acetyl-D-glucosamine [periplasm] + Phosphoenolpyruvate [cytosol] => N-acetyl-D-glucosamine 6-phosphate(2-) [cytosol] + Pyruvate [cytosol]

9. acetate diffusion extracellular to periplasm (ACtex)
   Acetate [extracellular space] <=> Acetate [periplasm]

10. acetate transporter, periplasmatic (ACtrpp)
   Acetate [periplasm] <=> Acetate [cytosol]

11. Adenosylcobalamin diffusion extracellular to periplasm (ADOCBLtex)
   Adenosylcobalamin [extracellular space] <=> Adenosylcobalamin [periplasm]

12. Adenosylcobalamin transport via ABC system, periplasmatic (ADOCBLabcpp)
   Adenosylcobalamin [periplasm] + ATP [cytosol] + H2O [cytosol] => Adenosylcobalamin [cytosol] + ADP [cytosol] + H+ [cytosol] + phosphate [cytosol]

13. L-alanyl-L-aspartate diffusion extracellular to periplasm (ALAASPtex)
   L-alanyl-L-aspartate [extracellular space] <=> L-alanyl-L-aspartate [periplasm]

14. L-alanyl-L-aspartate transport via ABC system, periplasmatic (ALAASPabcpp)
   L-alanyl-L-aspartate [periplasm] + ATP [cytosol] + H2O [cytosol] => ADP [cytosol] + L-alanyl-L-aspartate [cytosol] + H+ [cytosol] + phosphate [cytosol]

15. L-alanyl-L-glutamine diffusion extracellular to periplasm (ALAGLNtex)
   L-alanyl-L-glutamine [extracellular space] <=> L-alanyl-L-glutamine [periplasm]

16. L-alanyl-L-glutamine transport via ABC system, periplasmatic (ALAGLNabcpp)
   L-alanyl-L-glutamine [periplasm] + ATP [cytosol] + H2O [cytosol] => ADP [cytosol] + L-alanyl-L-glutamine [cytosol] + H+ [cytosol] + phosphate [cytosol]

17. L-alanyl-L-glutamate diffusion extracellular to periplasm (ALAGLUtex)
   L-alanyl-L-glutamate [extracellular space] <=> L-alanyl-L-glutamate [periplasm]

18. L-alanyl-L-glutamate transport via ABC system, periplasmatic (ALAGLUabcpp)
   L-alanyl-L-glutamate [periplasm] + ATP [cytosol] + H2O [cytosol] => ADP [cytosol] + L-alanyl-L-glutamate [cytosol] + H+ [cytosol] + phosphate [cytosol]

19. L-alanylglycine diffusion extracellular to periplasm (ALAGLYtex)
   L-alanylglycine [extracellular space] <=> L-alanylglycine [periplasm]

20. L-alanylglycine transport via ABC system, periplasmatic (ALAGLYabcpp)
   L-alanylglycine [periplasm] + ATP [cytosol] + H2O [cytosol] => ADP [cytosol] + L-alanylglycine [cytosol] + H+ [cytosol] + phosphate [cytosol]

21. L-alanyl-L-histidine diffusion extracellular to periplasm (ALAHIStex)
   L-alanyl-L-histidine [extracellular space] <=> L-alanyl-L-histidine [periplasm]

22. L-alanyl-L-histidine transport via ABC system, periplasmatic (ALAHISabcpp)
   L-alanyl-L-histidine [periplasm] + ATP [cytosol] + H2O [cytosol] => ADP [cytosol] + L-alanyl-L-histidine [cytosol] + H+ [cytosol] + phosphate [cytosol]

23. L-alanyl-L-leucine diffusion extracellular to periplasm (ALALEUtex)
   L-alanyl-L-leucine [extracellular space] <=> L-alanyl-L-leucine [periplasm]

24. L-alanyl-L-leucine transport via ABC system, periplasmatic (ALALEUabcpp)
   L-alanyl-L-leucine [periplasm] + ATP [cytosol] + H2O [cytosol] => ADP [cytosol] + L-alanyl-L-leucine [cytosol] + H+ [cytosol] + phosphate [cytosol]

25. L-alanyl-L-threonine diffusion extracellular to periplasm (ALATHRtex)
   L-alanyl-L-threonine [extracellular space] <=> L-alanyl-L-threonine [periplasm]

26. L-alanyl-L-threonine transport via ABC system, periplasmatic (ALATHRabcpp)
   L-alanyl-L-threonine [periplasm] + ATP [cytosol] + H2O [cytosol] => ADP [cytosol] + L-alanyl-L-threonine [cytosol] + H+ [cytosol] + phosphate [cytosol]

27. Arbutin diffusion extracellular to periplasm (ARBTtex)
   Arbutin [extracellular space] <=> Arbutin [periplasm]

28. arbutin transport via PEP:Pyr PTS, periplasmatic (ARBTptspp)
   Arbutin [periplasm] + Phosphoenolpyruvate [cytosol] => Arbutin 6-phosphate [cytosol] + Pyruvate [cytosol]

29. L-arginine diffusion extracellular to periplasm (ARG_Ltex)
   L-arginine [extracellular space] <=> L-arginine [periplasm]

30. Y+Lat2 Utilized Transport, periplasmatic (r1667pp)
   L-arginine [periplasm] + Ornithine [cytosol] <=> L-arginine [cytosol] + Ornithine [periplasm]

31. Ornithine diffusion extracellular to periplasm (ORNtex)
   Ornithine [extracellular space] <=> Ornithine [periplasm]

32. L-asparagine diffusion extracellular to periplasm (ASN_Ltex)
   L-asparagine [extracellular space] <=> L-asparagine [periplasm]

33. L-asparagine reversible transport via proton symport, periplasmatic (ASNt2rpp)
   L-asparagine [periplasm] + H+ [periplasm] <=> L-asparagine [cytosol] + H+ [cytosol]

34. L-aspartate diffusion extracellular to periplasm (ASP_Ltex)
   L-aspartate [extracellular space] <=> L-aspartate [periplasm]

35. L-aspartate reversible transport via proton symport, periplasmatic (ASPt2rpp)
   L-aspartate [periplasm] + H+ [periplasm] <=> L-aspartate [cytosol] + H+ [cytosol]

36. (R)-3-hydroxybutyrate diffusion extracellular to periplasm (BHBtex)
   (R)-3-hydroxybutyrate [extracellular space] <=> (R)-3-hydroxybutyrate [periplasm]

37. Transport of (R)-3-hydroxybutanoate [extraorganism-cytosol](passive), periplasmatic (BHBtppp)
   (R)-3-hydroxybutyrate [periplasm] <=> (R)-3-hydroxybutyrate [cytosol]

38. Biotin diffusion extracellular to periplasm (BTNtex)
   Biotin [extracellular space] <=> Biotin [periplasm]

39. Biotin transport via ABC system, periplasmatic (BTNabcpp)
   ATP [cytosol] + Biotin [periplasm] + H2O [cytosol] => ADP [cytosol] + Biotin [cytosol] + H+ [cytosol] + phosphate [cytosol]

40. butanesulfonate diffusion extracellular to periplasm (BUTSO3tex)
   butanesulfonate [extracellular space] <=> butanesulfonate [periplasm]

41. butanesulfonate transport via ABC system, periplasmatic (BUTSO3abcpp)
   ATP [cytosol] + butanesulfonate [periplasm] + H2O [cytosol] => ADP [cytosol] + butanesulfonate [cytosol] + H+ [cytosol] + phosphate [cytosol]

42. butyrate diffusion extracellular to periplasm (BUTtex)
   Butyrate [extracellular space] <=> Butyrate [periplasm]

43. Butyrate Transport via Proton Symport, Reversible, periplasmatic (BUTt2rpp)
   Butyrate [periplasm] + H+ [periplasm] <=> Butyrate [cytosol] + H+ [cytosol]

44. calcium(2+) diffusion extracellular to periplasm (CA2tex), EC 3.6.3.8
   calcium(2+) [extracellular space] <=> calcium(2+) [periplasm]

45. Calcium transport via proton antiport, irreversible, periplasmatic (CAt4ipp)
   calcium(2+) [periplasm] + H+ [cytosol] => calcium(2+) [cytosol] + H+ [periplasm]

46. Cob(I)alamin diffusion extracellular to periplasm (CBL1tex)
   Cob(I)alamin [extracellular space] <=> Cob(I)alamin [periplasm]

47. Cob(1)alamin transport via ABC system, periplasmatic (CBL1abcpp), EC 3.6.3.33
   ATP [cytosol] + Cob(I)alamin [periplasm] + H2O [cytosol] => ADP [cytosol] + Cob(I)alamin [cytosol] + H+ [cytosol] + phosphate [cytosol]

48. Cob(II)alamin diffusion extracellular to periplasm (CBL2tex)
   Cob(II)alamin [extracellular space] <=> Cob(II)alamin [periplasm]

49. Cob(II)alamin transport via ABC system, periplasmatic (CBL2abcpp)
   ATP [cytosol] + Cob(II)alamin [periplasm] + H2O [cytosol] => ADP [cytosol] + Cob(II)alamin [cytosol] + H+ [cytosol] + phosphate [cytosol]

50. cadmium transport out via ABC system, periplasmatic (CD2abc1pp)
   ATP [cytosol] + Cadmium [cytosol] + H2O [cytosol] => ADP [cytosol] + Cadmium [periplasm] + H+ [cytosol] + phosphate [cytosol]

51. Cadmium diffusion extracellular to periplasm (CD2tex)
   Cadmium [extracellular space] <=> Cadmium [periplasm]

52. cellobiose diffusion extracellular to periplasm (CELLBtex)
   cellobiose [extracellular space] <=> cellobiose [periplasm]

53. cellobiose transport via PEPPyr PTS, periplasmatic (CELBptspp)
   cellobiose [periplasm] + Phosphoenolpyruvate [cytosol] => 6-Phospho-beta-D-glucosyl-(1,4)-D-glucose [cytosol] + Pyruvate [cytosol]

54. L-cysteinylglycine diffusion extracellular to periplasm (CGLYtex)
   L-cysteinylglycine [extracellular space] <=> L-cysteinylglycine [periplasm]

55. L-cysteinylglycine transport via ABC system, periplasmatic (CGLYabcpp)
   ATP [cytosol] + L-cysteinylglycine [periplasm] + H2O [cytosol] => ADP [cytosol] + L-cysteinylglycine [cytosol] + H+ [cytosol] + phosphate [cytosol]

56. Chloride diffusion extracellular to periplasm (CLtex)
   Chloride [extracellular space] <=> Chloride [periplasm]

57. Major Facilitator(MFS) TCDB:2.A.1.14.6, periplasmatic (r2137pp)
   Chloride [periplasm] <=> Chloride [cytosol]

58. carbon dioxide diffusion extracellular to periplasm (CO2tex)
   CO2 [extracellular space] <=> CO2 [periplasm]

59. CO2 Transporter via Diffusion, periplasmatic (CO2tpp)
   CO2 [periplasm] <=> CO2 [cytosol]

60. Co2+ diffusion extracellular to periplasm (COBALT2tex)
   Co2+ [extracellular space] <=> Co2+ [periplasm]

61. cobalt transport in/out via permease (no H+), periplasmatic (COBALTt5pp)
   Co2+ [cytosol] <=> Co2+ [periplasm]

62. chromate transport out via proton antiport, periplasmatic (CRO4t3pp)
   chromate [cytosol] + H+ [periplasm] <=> chromate [periplasm] + H+ [cytosol]

63. chromate diffusion extracellular to periplasm (CRO4tex)
   chromate [extracellular space] <=> chromate [periplasm]

64. Cu2+ diffusion extracellular to periplasm (CU2tex)
   Cu2+ [extracellular space] <=> Cu2+ [periplasm]

65. Copper transport via ABC system, periplasmatic (Cuabcpp)
   ATP [cytosol] + Cu2+ [periplasm] + H2O [cytosol] => ADP [cytosol] + Cu2+ [cytosol] + H+ [cytosol] + phosphate [cytosol]

66. Copper export via ATPase, periplasmatic (Cut1pp)
   ATP [cytosol] + Cu2+ [cytosol] + H2O [cytosol] => ADP [cytosol] + Cu2+ [periplasm] + H+ [cytosol] + phosphate [cytosol]

67. 2-deoxy-D-ribose diffusion extracellular to periplasm (DRIBtex)
   2-deoxy-D-ribose [extracellular space] <=> 2-deoxy-D-ribose [periplasm]

68. Deoxyribose transport via ABC system, periplasmatic (DRIBabcpp)
   ATP [cytosol] + 2-deoxy-D-ribose [periplasm] + H2O [cytosol] => ADP [cytosol] + 2-deoxy-D-ribose [cytosol] + H+ [cytosol] + phosphate [cytosol]

69. ethanesulfonate diffusion extracellular to periplasm (ETHSO3tex)
   ethanesulfonate [extracellular space] <=> ethanesulfonate [periplasm]

70. ethanesulfonate transport via ABC system, periplasmatic (ETHSO3abcpp)
   ATP [cytosol] + ethanesulfonate [periplasm] + H2O [cytosol] => ADP [cytosol] + ethanesulfonate [cytosol] + H+ [cytosol] + phosphate [cytosol]

71. ethanol diffusion extracellular to periplasm (ETOHtex)
   Ethanol [extracellular space] <=> Ethanol [periplasm]

72. ethanol reversible transport via proton symport, periplasmatic (ETOHt2rpp)
   Ethanol [periplasm] + H+ [periplasm] <=> Ethanol [cytosol] + H+ [cytosol]

73. Fe2+ diffusion extracellular to periplasm (FE2tex)
   Fe2+ [extracellular space] <=> Fe2+ [periplasm]

74. iron (II) transport via ABC system, periplasmatic (FE2abcpp)
   ATP [cytosol] + Fe2+ [periplasm] + H2O [cytosol] => ADP [cytosol] + Fe2+ [cytosol] + H+ [cytosol] + phosphate [cytosol]

75. Fe3+ diffusion extracellular to periplasm (FE3tex)
   Fe3+ [extracellular space] <=> Fe3+ [periplasm]

76. iron (III) transport via ABC system, periplasmatic (FE3abcpp), EC 3.6.3.30
   ATP [cytosol] + Fe3+ [periplasm] + H2O [cytosol] => ADP [cytosol] + Fe3+ [cytosol] + H+ [cytosol] + phosphate [cytosol]

77. Folate diffusion extracellular to periplasm (FOLtex)
   Folate [extracellular space] <=> Folate [periplasm]

78. FOLt, periplasmatic (FOLtpp)
   Folate [periplasm] + H+ [periplasm] <=> Folate [cytosol] + H+ [cytosol]

79. D-Fructose diffusion extracellular to periplasm (FRUtex)
   D-Fructose [extracellular space] <=> D-Fructose [periplasm]

80. D-fructose transport via PEP:Pyr PTS, periplasmatic (FRUptspp)
   D-Fructose [periplasm] + Phosphoenolpyruvate [cytosol] => D-Fructose 1-phosphate [cytosol] + Pyruvate [cytosol]

81. Fumarate diffusion extracellular to periplasm (FUMtex)
   Fumarate [extracellular space] <=> Fumarate [periplasm]

82. fumarate reversible transport via symport, periplasmatic (FUMt2rpp)
   Fumarate [periplasm] + H+ [periplasm] <=> Fumarate [cytosol] + H+ [cytosol]

83. galactitol diffusion extracellular to periplasm (GALTtex)
   galactitol [extracellular space] <=> galactitol [periplasm]

84. Galactitol transport via PEP:Pyr PTS, periplasmatic (GALTptspp)
   galactitol [periplasm] + Phosphoenolpyruvate [cytosol] => Galactitol 1-phosphate [cytosol] + Pyruvate [cytosol]

85. D-Galactose diffusion extracellular to periplasm (GALtex)
   D-Galactose [extracellular space] <=> D-Galactose [periplasm]

86. D-galactose transport via ABC system, periplasmatic (GALabcpp), EC 3.6.3.17
   ATP [cytosol] + D-Galactose [periplasm] + H2O [cytosol] => ADP [cytosol] + D-Galactose [cytosol] + H+ [cytosol] + phosphate [cytosol]

87. D-Glucosamine diffusion extracellular to periplasm (GAMtex)
   D-Glucosamine [extracellular space] <=> D-Glucosamine [periplasm]

88. D-glucosamine transport via PEP:Pyr PTS, periplasmatic (GAMptspp)
   D-Glucosamine [periplasm] + Phosphoenolpyruvate [cytosol] => D-Glucosamine 6-phosphate [cytosol] + Pyruvate [cytosol]

89. D-glucose diffusion extracellular to periplasm (GLC_Dtex)
   D-glucose [extracellular space] <=> D-glucose [periplasm]

90. D-glucose transport via ABC system, periplasmatic (GLCabcpp), EC 3.6.3.17
   ATP [cytosol] + D-glucose [periplasm] + H2O [cytosol] => ADP [cytosol] + D-glucose [cytosol] + H+ [cytosol] + phosphate [cytosol]

91. D-glucose transport via PEP:Pyr PTS, periplasmatic (GLCptspp)
   D-glucose [periplasm] + Phosphoenolpyruvate [cytosol] => D-Glucose 6-phosphate [cytosol] + Pyruvate [cytosol]

92. L-glutamate diffusion extracellular to periplasm (GLU_Ltex)
   L-glutamate [extracellular space] <=> L-glutamate [periplasm]

93. L-glutamate transport via proton symport, reversible, periplasmatic (GLUt2rpp)
   L-glutamate [periplasm] + H+ [periplasm] <=> L-glutamate [cytosol] + H+ [cytosol]

94. Major Facilitator (Mfs) Tcdb:2.A.18.6.3, periplasmatic (r1144pp)
   L-glutamate [periplasm] + Sodium [periplasm] => L-glutamate [cytosol] + Sodium [cytosol]

95. Glycyl-L-asparagine diffusion extracellular to periplasm (GLYASNtex)
   Glycyl-L-asparagine [extracellular space] <=> Glycyl-L-asparagine [periplasm]

96. Glycyl-L-asparagine transport via ABC system, periplasmatic (GLYASNabcpp)
   ATP [cytosol] + Glycyl-L-asparagine [periplasm] + H2O [cytosol] => ADP [cytosol] + Glycyl-L-asparagine [cytosol] + H+ [cytosol] + phosphate [cytosol]

97. Glycyl-L-aspartate diffusion extracellular to periplasm (GLYASPtex)
   Glycyl-L-aspartate [extracellular space] <=> Glycyl-L-aspartate [periplasm]

98. Glycyl-L-aspartate transport via ABC system, periplasmatic (GLYASPabcpp)
   ATP [cytosol] + Glycyl-L-aspartate [periplasm] + H2O [cytosol] => ADP [cytosol] + Glycyl-L-aspartate [cytosol] + H+ [cytosol] + phosphate [cytosol]

99. glycine betaine diffusion extracellular to periplasm (GLYBtex)
   glycine betaine [extracellular space] <=> glycine betaine [periplasm]

100. Glycine betaine transport via ABC system, periplasmatic (GLYBabcpp)
   ATP [cytosol] + glycine betaine [periplasm] + H2O [cytosol] => ADP [cytosol] + glycine betaine [cytosol] + H+ [cytosol] + phosphate [cytosol]

101. Gly-Cys diffusion extracellular to periplasm (GLYCYStex)
   Gly-Cys [extracellular space] <=> Gly-Cys [periplasm]

102. Gly-Cys ABC transporter, periplasmatic (GLYCYSabcpp)
   ATP [cytosol] + Gly-Cys [periplasm] + H2O [cytosol] => ADP [cytosol] + Gly-Cys [cytosol] + H+ [cytosol] + phosphate [cytosol]

103. Glycerol diffusion extracellular to periplasm (GLYCtex)
   Glycerol [extracellular space] <=> Glycerol [periplasm]

104. Glycerol Transport via Channel, periplasmatic (GLYCtpp)
   Glycerol [cytosol] <=> Glycerol [periplasm]

105. Glycyl-L-glutamine diffusion extracellular to periplasm (GLYGLNtex)
   Glycyl-L-glutamine [extracellular space] <=> Glycyl-L-glutamine [periplasm]

106. Glycyl-L-glutamine transport via ABC system, periplasmatic (GLYGLNabcpp)
   ATP [cytosol] + Glycyl-L-glutamine [periplasm] + H2O [cytosol] => ADP [cytosol] + Glycyl-L-glutamine [cytosol] + H+ [cytosol] + phosphate [cytosol]

107. Glycyl-L-glutamate diffusion extracellular to periplasm (GLYGLUtex)
   Glycyl-L-glutamate [extracellular space] <=> Glycyl-L-glutamate [periplasm]

108. Glycyl-L-glutamate transport via ABC system, periplasmatic (GLYGLUabcpp)
   ATP [cytosol] + Glycyl-L-glutamate [periplasm] + H2O [cytosol] => ADP [cytosol] + Glycyl-L-glutamate [cytosol] + H+ [cytosol] + phosphate [cytosol]

109. Glycylleucine diffusion extracellular to periplasm (GLYLEUtex)
   Glycylleucine [extracellular space] <=> Glycylleucine [periplasm]

110. Transport of Glycylleucine by the Apical Pept1 Amino Acid Transporters, periplasmatic (GLYLEUPEPT1tcpp)
   Glycylleucine [periplasm] + H+ [periplasm] => Glycylleucine [cytosol] + H+ [cytosol]

111. Glycyl-L-methionine diffusion extracellular to periplasm (GLYMETtex)
   Glycyl-L-methionine [extracellular space] <=> Glycyl-L-methionine [periplasm]

112. Glycyl-L-methionine transport via ABC system, periplasmatic (GLYMETabcpp)
   ATP [cytosol] + Glycyl-L-methionine [periplasm] + H2O [cytosol] => ADP [cytosol] + Glycyl-L-methionine [cytosol] + H+ [cytosol] + phosphate [cytosol]

113. Glycylphenylalanine diffusion extracellular to periplasm (GLYPHEtex)
   Glycylphenylalanine [extracellular space] <=> Glycylphenylalanine [periplasm]

114. Glycyl-L-phenylalanine transport via ABC system, periplasmatic (GLYPHEabcpp)
   ATP [cytosol] + Glycylphenylalanine [periplasm] + H2O [cytosol] => ADP [cytosol] + Glycylphenylalanine [cytosol] + H+ [cytosol] + phosphate [cytosol]

115. Glycylproline diffusion extracellular to periplasm (GLYPROtex)
   Glycylproline [extracellular space] <=> Glycylproline [periplasm]

116. Glycyl-L-proline transport via ABC system, periplasmatic (GLYPROabcpp)
   ATP [cytosol] + Glycylproline [periplasm] + H2O [cytosol] => ADP [cytosol] + Glycylproline [cytosol] + H+ [cytosol] + phosphate [cytosol]

117. Glycyl-L-tyrosine diffusion extracellular to periplasm (GLYTYRtex)
   Glycyl-L-tyrosine [extracellular space] <=> Glycyl-L-tyrosine [periplasm]

118. Glycyl-L-tyrosine transport via ABC system, periplasmatic (GLYTYRabcpp)
   ATP [cytosol] + Glycyl-L-tyrosine [periplasm] + H2O [cytosol] => ADP [cytosol] + Glycyl-L-tyrosine [cytosol] + H+ [cytosol] + phosphate [cytosol]

119. Glycine diffusion extracellular to periplasm (GLYtex)
   Glycine [extracellular space] <=> Glycine [periplasm]

120. glycine reversible transport via sodium symport, periplasmatic (GLYt4rpp)
   Glycine [periplasm] + Sodium [periplasm] <=> Glycine [cytosol] + Sodium [cytosol]

121. Water diffusion extracellular to periplasm (H2Otex)
   H2O [extracellular space] <=> H2O [periplasm]

122. H2O Transport via Diffusion, periplasmatic (H2Otpp)
   H2O [periplasm] <=> H2O [cytosol]

123. Bicarbonate diffusion extracellular to periplasm (HCO3tex)
   Bicarbonate [extracellular space] <=> Bicarbonate [periplasm]

124. Bicarbonate ABC transporter, periplasmatic (HCO3abcpp)
   ATP [cytosol] + H2O [cytosol] + Bicarbonate [periplasm] => ADP [cytosol] + H+ [cytosol] + Bicarbonate [cytosol] + phosphate [cytosol]

125. hexanesulfonate diffusion extracellular to periplasm (HEXStex)
   hexanesulfonate [extracellular space] <=> hexanesulfonate [periplasm]

126. hexanesulfonate transport via ABC system, periplasmatic (HEXSabcpp)
   ATP [cytosol] + H2O [cytosol] + hexanesulfonate [periplasm] => ADP [cytosol] + H+ [cytosol] + hexanesulfonate [cytosol] + phosphate [cytosol]

127. Mercury (Hg+2) ABC transporter, periplasmatic (HG2abcpp)
   ATP [cytosol] + H2O [cytosol] + Hg2+ [cytosol] => ADP [cytosol] + H+ [cytosol] + Hg2+ [periplasm] + phosphate [cytosol]

128. Hg2+ diffusion extracellular to periplasm (HG2tex)
   Hg2+ [extracellular space] <=> Hg2+ [periplasm]

129. Hypoxanthine diffusion extracellular to periplasm (HXANtex)
   Hypoxanthine [extracellular space] <=> Hypoxanthine [periplasm]

130. Hypoxanthine Transport, periplasmatic (HYXNtpp)
   Hypoxanthine [periplasm] <=> Hypoxanthine [cytosol]

131. proton diffusion extracellular to periplasm (Htex)
   H+ [extracellular space] <=> H+ [periplasm]

132. L-isoleucine diffusion extracellular to periplasm (ILE_Ltex)
   L-isoleucine [extracellular space] <=> L-isoleucine [periplasm]

133. L-isoleucine reversible transport via proton symport, periplasmatic (ILEt2rpp)
   H+ [periplasm] + L-isoleucine [periplasm] <=> H+ [cytosol] + L-isoleucine [cytosol]

134. Isethionic acid diffusion extracellular to periplasm (ISETACtex)
   Isethionic acid [extracellular space] <=> Isethionic acid [periplasm]

135. isethionate transport via ABC system, periplasmatic (ISETACabcpp)
   ATP [cytosol] + H2O [cytosol] + Isethionic acid [periplasm] => ADP [cytosol] + H+ [cytosol] + Isethionic acid [cytosol] + phosphate [cytosol]

136. potassium diffusion extracellular to periplasm (Ktex)
   potassium [extracellular space] <=> potassium [periplasm]

137. potassium transport via uniport reversible (facilitated diffusion), periplasmatic (Kt1rpp)
   potassium [periplasm] <=> potassium [cytosol]

138. potassium proton antiporter irreversible, periplasmatic (Kt3pp)
   H+ [periplasm] + potassium [cytosol] => H+ [cytosol] + potassium [periplasm]

139. Lactose diffusion extracellular to periplasm (LCTStex)
   Lactose [extracellular space] <=> Lactose [periplasm]

140. lactose transport via ABC system (import), periplasmatic (LCTSabcpp)
   ATP [cytosol] + H2O [cytosol] + Lactose [periplasm] => ADP [cytosol] + H+ [cytosol] + Lactose [cytosol] + phosphate [cytosol]

141. L-cysteate(1-) diffusion extracellular to periplasm (LCYSTtex)
   L-cysteate(1-) [extracellular space] <=> L-cysteate(1-) [periplasm]

142. L-cysteate transport via ABC system, periplasmatic (LCYSTabcpp)
   L-cysteate(1-) [periplasm] + ATP [cytosol] + H2O [cytosol] => L-cysteate(1-) [cytosol] + ADP [cytosol] + H+ [cytosol] + phosphate [cytosol]

143. L-leucine diffusion extracellular to periplasm (LEU_Ltex)
   L-leucine [extracellular space] <=> L-leucine [periplasm]

144. L-leucine reversible transport via proton symport, periplasmatic (LEUt2rpp)
   H+ [periplasm] + L-leucine [periplasm] <=> H+ [cytosol] + L-leucine [cytosol]

145. Maltose diffusion extracellular to periplasm (MALTtex)
   Maltose [extracellular space] <=> Maltose [periplasm]

146. maltose transport via ABC system, periplasmatic (MALTabcpp), EC 3.6.3.19
   ATP [cytosol] + H2O [cytosol] + Maltose [periplasm] => ADP [cytosol] + H+ [cytosol] + Maltose [cytosol] + phosphate [cytosol]

147. maltose transport via PEP:Pyr PTS, periplasmatic (MALTptspp)
   Maltose [periplasm] + Phosphoenolpyruvate [cytosol] => Maltose 6-phosphate [cytosol] + Pyruvate [cytosol]

148. D-Mannose diffusion extracellular to periplasm (MANtex)
   D-Mannose [extracellular space] <=> D-Mannose [periplasm]

149. mannose transport via ABC transporter, periplasmatic (MANabcpp)
   ATP [cytosol] + H2O [cytosol] + D-Mannose [periplasm] => ADP [cytosol] + H+ [cytosol] + D-Mannose [cytosol] + phosphate [cytosol]

150. D-mannose transport via PEP:Pyr PTS, periplasmatic (MANptspp)
   D-Mannose [periplasm] + Phosphoenolpyruvate [cytosol] => D-Mannose 6-phosphate [cytosol] + Pyruvate [cytosol]

151. L-methionyl-L-alanine diffusion extracellular to periplasm (METALAtex)
   L-methionyl-L-alanine [extracellular space] <=> L-methionyl-L-alanine [periplasm]

152. L-methionyl-L-alanine transport via ABC system, periplasmatic (METALAabcpp)
   ATP [cytosol] + H2O [cytosol] + L-methionyl-L-alanine [periplasm] => ADP [cytosol] + H+ [cytosol] + L-methionyl-L-alanine [cytosol] + phosphate [cytosol]

153. L-methionine-R-sulfoxide diffusion extracellular to periplasm (METSOX_R_Ltex)
   L-methionine-R-sulfoxide [extracellular space] <=> L-methionine-R-sulfoxide [periplasm]

154. L-methionine R-oxide transport via ABC system, periplasmatic (METSOX2abcpp)
   ATP [cytosol] + H2O [cytosol] + L-methionine-R-sulfoxide [periplasm] => ADP [cytosol] + H+ [cytosol] + L-methionine-R-sulfoxide [cytosol] + phosphate [cytosol]

155. L-Methionine Sulfoxide diffusion extracellular to periplasm (METSOX_S_Ltex)
   L-Methionine Sulfoxide [extracellular space] <=> L-Methionine Sulfoxide [periplasm]

156. L-methionine S-oxide transport via ABC system, periplasmatic (METSOX1abcpp)
   ATP [cytosol] + H2O [cytosol] + L-Methionine Sulfoxide [periplasm] => ADP [cytosol] + H+ [cytosol] + L-Methionine Sulfoxide [cytosol] + phosphate [cytosol]

157. D-Methionine diffusion extracellular to periplasm (MET_Dtex)
   D-Methionine [extracellular space] <=> D-Methionine [periplasm]

158. D-methionine transport via ABC system, periplasmatic (METDabcpp)
   ATP [cytosol] + H2O [cytosol] + D-Methionine [periplasm] => ADP [cytosol] + H+ [cytosol] + D-Methionine [cytosol] + phosphate [cytosol]

159. L-methionine diffusion extracellular to periplasm (MET_Ltex)
   L-methionine [extracellular space] <=> L-methionine [periplasm]

160. L-methionine transport via ABC system, periplasmatic (METabcpp)
   ATP [cytosol] + H2O [cytosol] + L-methionine [periplasm] => ADP [cytosol] + H+ [cytosol] + L-methionine [cytosol] + phosphate [cytosol]

161. magnesium diffusion extracellular to periplasm (MG2tex)
   magnesium [extracellular space] <=> magnesium [periplasm]

162. magnesium transport via ABC system, periplasmatic (MG2abcpp)
   ATP [cytosol] + H2O [cytosol] + magnesium [periplasm] => ADP [cytosol] + H+ [cytosol] + magnesium [cytosol] + phosphate [cytosol]

163. Menaquinone Secretion/ Uptake (Menaquinone 8), periplasmatic (MK8tpp)
   Menaquinone 8 [cytosol] <=> Menaquinone 8 [periplasm]

164. Menaquinone 8 diffusion extracellular to periplasm (MQN8tex)
   Menaquinone 8 [extracellular space] <=> Menaquinone 8 [periplasm]

165. Mn2+ diffusion extracellular to periplasm (MN2tex)
   Mn2+ [extracellular space] <=> Mn2+ [periplasm]

166. manganese transport in via proton symport, periplasmatic (MNt2pp)
   H+ [periplasm] + Mn2+ [periplasm] => H+ [cytosol] + Mn2+ [cytosol]

167. D-Mannitol diffusion extracellular to periplasm (MNLtex)
   D-Mannitol [extracellular space] <=> D-Mannitol [periplasm]

168. mannitol transport via PEP:Pyr PTS, periplasmatic (MNLptspp)
   D-Mannitol [periplasm] + Phosphoenolpyruvate [cytosol] => D-Mannitol 1-phosphate [cytosol] + Pyruvate [cytosol]

169. 3-(n-Morpholino)Propanesulfonic Acid diffusion extracellular to periplasm (MOPStex)
   3-(n-Morpholino)Propanesulfonic Acid [extracellular space] <=> 3-(n-Morpholino)Propanesulfonic Acid [periplasm]

170. MOPS transport via ABC system, periplasmatic (MOPSabcpp)
   ATP [cytosol] + H2O [cytosol] + 3-(n-Morpholino)Propanesulfonic Acid [periplasm] => ADP [cytosol] + H+ [cytosol] + 3-(n-Morpholino)Propanesulfonic Acid [cytosol] + phosphate [cytosol]

171. Menaquinone 7 diffusion extracellular to periplasm (MQN7tex)
   Menaquinone 7 [extracellular space] <=> Menaquinone 7 [periplasm]

172. Menaquinone secretion (menaquinone 7), periplasmatic (MK7tepp)
   Menaquinone 7 [periplasm] => Menaquinone 7 [cytosol]

173. methanesulfonate diffusion extracellular to periplasm (MSO3tex)
   methanesulfonate [extracellular space] <=> methanesulfonate [periplasm]

174. methanesulfonate transport via ABC system (periplasm), periplasmatic (MSO3abcpp)
   ATP [cytosol] + H2O [cytosol] + methanesulfonate [periplasm] => ADP [cytosol] + H+ [cytosol] + methanesulfonate [cytosol] + phosphate [cytosol]

175. Sodium diffusion extracellular to periplasm (NA1tex)
   Sodium [extracellular space] <=> Sodium [periplasm]

176. Nicotinic acid transport by proton symport reversible, periplasmatic (NACt2rpp)
   H+ [cytosol] + Nicotinate [cytosol] <=> H+ [periplasm] + Nicotinate [periplasm]

177. Nicotinate diffusion extracellular to periplasm (NACtex)
   Nicotinate [extracellular space] <=> Nicotinate [periplasm]

178. Sodium Proton Antiporter (H:Na Is 1:1), periplasmatic (NAt3_1pp)
   H+ [periplasm] + Sodium [cytosol] <=> H+ [cytosol] + Sodium [periplasm]

179. Transport of Ammonium ion, periplasmatic (NH4tbpp)
   Ammonium [periplasm] <=> Ammonium [cytosol]

180. Ammonium diffusion extracellular to periplasm (NH4tex)
   Ammonium [extracellular space] <=> Ammonium [periplasm]

181. O2 transport in via diffusion, periplasmatic (O2t5ipp)
   O2 [periplasm] => O2 [cytosol]

182. O2 diffusion extracellular to periplasm (O2tex)
   O2 [extracellular space] <=> O2 [periplasm]

183. octadecanoate (n-C18:0) diffusion extracellular to periplasm (OCDCAtex)
   octadecanoate (n-C18:0) [extracellular space] <=> octadecanoate (n-C18:0) [periplasm]

184. Octadecanoate transport via proton symport, periplasmatic (OCDCAt2pp)
   H+ [periplasm] + octadecanoate (n-C18:0) [periplasm] => H+ [cytosol] + octadecanoate (n-C18:0) [cytosol]

185. Lead diffusion extracellular to periplasm (PBtex)
   Lead [extracellular space] <=> Lead [periplasm]

186. Lead (Pb+2) ABC transporter, periplasmatic (PBtpp)
   ATP [cytosol] + H2O [cytosol] + Lead [cytosol] => ADP [cytosol] + H+ [cytosol] + Lead [periplasm] + phosphate [cytosol]

187. Protoheme diffusion extracellular to periplasm (PHEMEtex)
   Protoheme [extracellular space] <=> Protoheme [periplasm]

188. Heme transport via ABC system, periplasmatic (HEMEtipp)
   ATP [cytosol] + H2O [cytosol] + Protoheme [periplasm] => ADP [cytosol] + H+ [cytosol] + Protoheme [cytosol] + phosphate [cytosol]

189. L-phenylalanine diffusion extracellular to periplasm (PHE_Ltex)
   L-phenylalanine [extracellular space] <=> L-phenylalanine [periplasm]

190. L-phenylalanine reversible transport via proton symport, periplasmatic (PHEt2rpp)
   H+ [periplasm] + L-phenylalanine [periplasm] <=> H+ [cytosol] + L-phenylalanine [cytosol]

191. phosphate transport via ABC system, periplasmatic (PIabcpp)
   ATP [cytosol] + H2O [cytosol] + phosphate [periplasm] => ADP [cytosol] + H+ [cytosol] + 2 phosphate [cytosol]

192. PIt7ir, periplasmatic (PIt7irpp)
   3 Sodium [periplasm] + phosphate [periplasm] => 3 Sodium [cytosol] + phosphate [cytosol]

193. hydrogenphosphate diffusion extracellular to periplasm (PItex)
   phosphate [extracellular space] <=> phosphate [periplasm]

194. (R)-Pantothenate diffusion extracellular to periplasm (PNTO_Rtex)
   (R)-Pantothenate [extracellular space] <=> (R)-Pantothenate [periplasm]

195. Pantothenate transport via ECF transporter, periplasmatic (PNTOabcpp)
   ATP [cytosol] + H2O [cytosol] + (R)-Pantothenate [periplasm] => ADP [cytosol] + H+ [cytosol] + phosphate [cytosol] + (R)-Pantothenate [cytosol]

196. L-proline diffusion extracellular to periplasm (PRO_Ltex)
   L-proline [extracellular space] <=> L-proline [periplasm]

197. L-proline transport via ABC system, periplasmatic (PROabcpp)
   ATP [cytosol] + H2O [cytosol] + L-proline [periplasm] => ADP [cytosol] + H+ [cytosol] + phosphate [cytosol] + L-proline [cytosol]

198. Putrescine diffusion extracellular to periplasm (PTRCtex)
   Putrescine [extracellular space] <=> Putrescine [periplasm]

199. Putrescine-ABC transport, periplasmatic (PTRCabcpp), EC 3.6.3.31
   ATP [cytosol] + H2O [cytosol] + Putrescine [periplasm] => ADP [cytosol] + H+ [cytosol] + phosphate [cytosol] + Putrescine [cytosol]

200. D-ribose diffusion extracellular to periplasm (RIB_Dtex)
   D-ribose [extracellular space] <=> D-ribose [periplasm]

201. D-ribose transport via ABC system, periplasmatic (RIBabcpp), EC 3.6.3.17
   ATP [cytosol] + H2O [cytosol] + D-ribose [periplasm] => ADP [cytosol] + H+ [cytosol] + phosphate [cytosol] + D-ribose [cytosol]

202. D-ribose transport out via ABC system, periplasmatic (RIBABCtepp)
   ATP [cytosol] + H2O [cytosol] + D-ribose [cytosol] => ADP [cytosol] + H+ [cytosol] + phosphate [cytosol] + D-ribose [periplasm]

203. Salicin diffusion extracellular to periplasm (SALCNtex)
   Salicin [extracellular space] <=> Salicin [periplasm]

204. salicin transport via PEP:Pyr PTS, periplasmatic (SALCptspp)
   Phosphoenolpyruvate [cytosol] + Salicin [periplasm] => Pyruvate [cytosol] + Salicin 6-phosphate [cytosol]

205. D-glucitol diffusion extracellular to periplasm (SBT_Dtex)
   D-glucitol [extracellular space] <=> D-glucitol [periplasm]

206. D sorbitol transport via PEPPyr PTS, periplasmatic (SBTptspp)
   Phosphoenolpyruvate [cytosol] + D-glucitol [periplasm] => Pyruvate [cytosol] + D-Sorbitol 6-phosphate [cytosol]

207. Siroheme diffusion extracellular to periplasm (SHEMEtex)
   Siroheme [extracellular space] <=> Siroheme [periplasm]

208. Siroheme transport via ABC system, periplasmatic (SHEMEabcpp)
   ATP [cytosol] + H2O [cytosol] + Siroheme [periplasm] => ADP [cytosol] + H+ [cytosol] + phosphate [cytosol] + Siroheme [cytosol]

209. sulfate diffusion extracellular to periplasm (SO4tex)
   sulfate [extracellular space] <=> sulfate [periplasm]

210. sulfate transport in via proton symport, periplasmatic (SO4t2pp)
   H+ [periplasm] + sulfate [periplasm] <=> H+ [cytosol] + sulfate [cytosol]

211. Spermidine diffusion extracellular to periplasm (SPMDtex)
   Spermidine [extracellular space] <=> Spermidine [periplasm]

212. spermidine transport via ABC system, periplasmatic (SPMDabcpp), EC 3.6.3.31
   ATP [cytosol] + H2O [cytosol] + Spermidine [periplasm] => ADP [cytosol] + H+ [cytosol] + phosphate [cytosol] + Spermidine [cytosol]

213. Succinate diffusion extracellular to periplasm (SUCCtex)
   Succinate [extracellular space] <=> Succinate [periplasm]

214. succinate transport via proton symport, periplasmatic (SUCCt2rpp)
   H+ [periplasm] + Succinate [periplasm] <=> H+ [cytosol] + Succinate [cytosol]

215. Sucrose diffusion extracellular to periplasm (SUCRtex)
   Sucrose [extracellular space] <=> Sucrose [periplasm]

216. sucrose transport via PEP:Pyr PTS, periplasmatic (SUCptspp)
   Phosphoenolpyruvate [cytosol] + Sucrose [periplasm] => Pyruvate [cytosol] + Sucrose 6-phosphate [cytosol]

217. sulfoacetate diffusion extracellular to periplasm (SULFACtex)
   sulfoacetate [extracellular space] <=> sulfoacetate [periplasm]

218. sulfoacetate transport via ABC system, periplasmatic (SULFACabcpp)
   ATP [cytosol] + H2O [cytosol] + sulfoacetate [periplasm] => ADP [cytosol] + H+ [cytosol] + phosphate [cytosol] + sulfoacetate [cytosol]

219. Taurine diffusion extracellular to periplasm (TAURtex)
   Taurine [extracellular space] <=> Taurine [periplasm]

220. taurine transport via ABC system, periplasmatic (TAURabcpp), EC 3.6.3.36
   ATP [cytosol] + H2O [cytosol] + Taurine [periplasm] => ADP [cytosol] + H+ [cytosol] + phosphate [cytosol] + Taurine [cytosol]

221. Thiamin diffusion extracellular to periplasm (THMtex)
   Thiamin [extracellular space] <=> Thiamin [periplasm]

222. thiamine transport via ABC system, periplasmatic (THMabcpp)
   ATP [cytosol] + H2O [cytosol] + Thiamin [periplasm] => ADP [cytosol] + H+ [cytosol] + phosphate [cytosol] + Thiamin [cytosol]

223. Trehalose diffusion extracellular to periplasm (TREtex)
   Trehalose [extracellular space] <=> Trehalose [periplasm]

224. trehalose transport via PEP:Pyr PTS, periplasmatic (TREptspp), EC 2.7.1.69
   Phosphoenolpyruvate [cytosol] + Trehalose [periplasm] => Pyruvate [cytosol] + alpha,alpha-Trehalose 6-phosphate [cytosol]

225. tetradecanoate (n-C14:0) diffusion extracellular to periplasm (TTDCAtex)
   tetradecanoate (n-C14:0) [extracellular space] <=> tetradecanoate (n-C14:0) [periplasm]

226. Tetradecanoate transport via proton symport, periplasmatic (TTDCAt2pp)
   H+ [periplasm] + tetradecanoate (n-C14:0) [periplasm] => H+ [cytosol] + tetradecanoate (n-C14:0) [cytosol]

227. L-tyrosine diffusion extracellular to periplasm (TYR_Ltex)
   L-tyrosine [extracellular space] <=> L-tyrosine [periplasm]

228. L-tyrosine reversible transport via proton symport, periplasmatic (TYRt2rpp)
   H+ [periplasm] + L-tyrosine [periplasm] <=> H+ [cytosol] + L-tyrosine [cytosol]

229. L-valine diffusion extracellular to periplasm (VAL_Ltex)
   L-valine [extracellular space] <=> L-valine [periplasm]

230. L-valine reversible transport via proton symport, periplasmatic (VALt2rpp)
   H+ [periplasm] + L-valine [periplasm] <=> H+ [cytosol] + L-valine [cytosol]

231. Zinc diffusion extracellular to periplasm (ZN2tex)
   Zinc [extracellular space] <=> Zinc [periplasm]

232. zinc transport via ABC system, periplasmatic (ZNabcpp), EC 3.6.3.5
   ATP [cytosol] + H2O [cytosol] + Zinc [periplasm] => ADP [cytosol] + H+ [cytosol] + phosphate [cytosol] + Zinc [cytosol]